XMP biosynthesis via de novo pathway in Kineosphaera limosa NBRC 100340

Class: Purine metabolism. Proteins placed by automatic annotation (unreviewed entries).

Sub-pathway: XMP from IMP
Step 1 of 1: IMP dehydrogenase (EC 1.1.1.205). Genes: guaB (KILIM_039_00090, K6WB31)
  IMP + NAD(+) + H2O = XMP + NADH + H(+) [RHEA:11708]
